Organism: Mus musculus (translated from human by orthology)
Evidence: text mining, prediction, high-throughput screens or automatic expansion of pathway diagrams; not curated as such by hand

Text-mined or predicted regulation:
Cdk5 (Cyclin-dependent kinase 5) acts on [this gene product] [REACH, Sparser; PMID 25952543, 27229925, 32009957]
Egf (Pro-epidermal growth factor) acts on [this gene product] [REACH; PMID 28769766, 29600160, 31550517]
Aga (N(4)-(beta-N-acetylglucosaminyl)-L-asparaginase) acts on [this gene product] [REACH, Sparser; PMID 21630325]
Agt acts on [this gene product] [REACH, Sparser; PMID 30419280]
Cbx1 (Chromobox protein homolog 1) acts on [this gene product] [REACH; PMID 29587860]
Cyp1b1 (Cytochrome P450 1B1) acts on [this gene product] [Sparser; PMID 30414946]
Gsk3b (Glycogen synthase kinase-3 beta) acts on [this gene product] [NetworKIN; PMID 17570479]
Igf1r acts on [this gene product] [NetworKIN; PMID 17570479]
Ins1 (Insulin-1) acts on [this gene product] [REACH; PMID 25760256]
Ins2 (Insulin-2) acts on [this gene product] [REACH; PMID 25760256]
Mapk8 acts on [this gene product] [NetworKIN; PMID 17570479]
Mapk9 (Mitogen-activated protein kinase 9) acts on [this gene product] [NetworKIN; PMID 17570479]
Pcsk7 (Proprotein convertase subtilisin/kexin type 7) acts on [this gene product] [REACH, Sparser; PMID 23973256]
Pth (Parathyroid hormone) acts on [this gene product] [REACH, Sparser; PMID 21630325]
S1pr1 (Sphingosine 1-phosphate receptor 1) acts on [this gene product] [REACH; PMID 26762268]
S1pr2 (Sphingosine 1-phosphate receptor 2) acts on [this gene product] [REACH; PMID 26762268]
S1pr3 (Sphingosine 1-phosphate receptor 3) acts on [this gene product] [REACH; PMID 26762268]
Tyk2 acts on [this gene product] [Sparser; PMID 27235399]
Esr1 (Estrogen receptor) induces transcription of [this gene product] [ExTRI, GEREDB; PMID 12810571, 15028626, 22962310]
Fos (Protein c-Fos) induces transcription of [this gene product] [ExTRI; PMID 12064606, 17895291, 8606973]
Hnf4a (Hepatocyte nuclear factor 4-alpha) induces transcription of [this gene product] [ExTRI; PMID 18513187, 9601103]
Nono (Non-POU domain-containing octamer-binding protein) induces transcription of [this gene product] [ExTRI; PMID 19423654, 21642354]
Cebpb (CCAAT/enhancer-binding protein beta) induces transcription of [this gene product] [ExTRI; PMID 20690902]
Ewsr1 induces transcription of [this gene product] [ExTRI; PMID 23313578]
Fli1 (Friend leukemia integration 1 transcription factor) induces transcription of [this gene product] [ExTRI; PMID 23313578]
Foxo3 (Forkhead box protein O3) represses transcription of [this gene product] [GEREDB; PMID 17164425]
Foxp1 induces transcription of [this gene product] [ExTRI; PMID 21606195]
Hnf1b (Hepatocyte nuclear factor 1-beta) induces transcription of [this gene product] [ExTRI; PMID 24798773]
Junb (Transcription factor JunB) induces transcription of [this gene product] [ExTRI; PMID 15618352]
Lhx2 (LIM/homeobox protein Lhx2) induces transcription of [this gene product] [ExTRI; PMID 16652385]
Mybl2 (Myb-related protein B) induces transcription of [this gene product] [ExTRI; PMID 15606792]
Myc (Myc proto-oncogene protein) induces transcription of [this gene product] [ExTRI; PMID 12644583]
Nfatc4 (Nuclear factor of activated T-cells, cytoplasmic 4) induces transcription of [this gene product] [ExTRI; PMID 21606195]
Nkx2-5 (Homeobox protein Nkx-2.5) induces transcription of [this gene product] [ExTRI; PMID 14644504]
Phf5a (PHD finger-like domain-containing protein 5A) induces transcription of [this gene product] [ExTRI; PMID 12810571]
Sfpq (Splicing factor, proline- and glutamine-rich) induces transcription of [this gene product] [ExTRI; PMID 22669741]
Snai1 (Zinc finger protein SNAI1) induces transcription of [this gene product] [ExTRI; PMID 19781809]
Sp3 (Transcription factor Sp3) induces transcription of [this gene product] [ExTRI; PMID 19339281]
Tbx15 (T-box transcription factor TBX15) induces transcription of [this gene product] [ExTRI; PMID 15354864]
Tbx18 induces transcription of [this gene product] [ExTRI; PMID 21205823]
Tbx3 (T-box transcription factor TBX3) represses transcription of [this gene product] [ExTRI; PMID 18285513]
Transcription factors without a cited paper, each regulates transcription of [this gene product]: Ctcf, Foxa1, Gata2, Gata3 [PAZAR, DoRothEA confidence D]; Lef1 [ReMap, DoRothEA confidence D]
Phosphorylation at Tyr247 by Tyk2 [Sparser; PMID 27235399]
Phosphorylation at Ser255 by Egf [REACH; PMID 29600160]
Phosphorylation at Ser262 by Fgf2 [REACH, Sparser; PMID 21763271, 23882217, 32842488]; Prkce [REACH; PMID 21763271, 23882217]; Agt [REACH, Sparser; PMID 30419280]
Phosphorylation at Tyr265 by Tyk2 [Sparser; PMID 27235399]; Egf [REACH; PMID 31550517]
Phosphorylation at Ser279 by Egf [REACH; PMID 28769766]
Phosphorylation at Ser368 by [this gene product] [REACH, RLIMS-P, Sparser; PMID 12697837, 21532342, 21630325, 23587598, 28174541]; Fgf2 [REACH, Sparser; PMID 20338032, 32842488]; Src [REACH; PMID 15350848]; Prkcd [REACH; PMID 20338032]; Ins1 [REACH; PMID 25760256]; Ins2 [REACH; PMID 25760256]; S1pr1 [REACH; PMID 26762268]; S1pr3 [REACH; PMID 26762268]; S1pr2 [REACH; PMID 26762268]; Cbx1 [REACH; PMID 29587860]; Pcsk7 [REACH, Sparser; PMID 23973256]; Aga [REACH, Sparser; PMID 21630325]; Pth [REACH, Sparser; PMID 21630325]; Cyp1b1 [Sparser; PMID 30414946]

Target: Gja1
Identifier: P23242
Protein name: Gap junction alpha-1 protein